Organism: Zea mays
Source: MapMan bin assignment (PLAZA 5.0)

Genes assigned to this bin (5):
LOC100284551, LOC100381655, LOC100284394, LOC100191549, LOC100273302

MapMan bin: Amino acid metabolism > biosynthesis > glutamate family > glutamate-derived amino acids > gamma-aminobutyrate (GABA) > glutamate decarboxylase
Identifier: 4.1.1.1.3.1
Parent bin: Amino acid metabolism > biosynthesis > glutamate family > glutamate-derived amino acids > gamma-aminobutyrate (GABA)
